FAD biosynthesis in Actinomadura bangladeshensis

Class: Cofactor biosynthesis. Proteins placed by automatic annotation (unreviewed entries).

Sub-pathway: FAD from FMN
Step 1 of 1: FAD synthase (EC 2.7.7.2); riboflavin kinase (EC 2.7.1.26). Genes: E1284_04435 (A0A4V2XNQ8)
  FMN + ATP + H(+) = FAD + diphosphate [RHEA:17237]
  riboflavin + ATP = FMN + ADP + H(+) [RHEA:14357]
